EMBL GEMs Defluviimonas indica DSM 24802: Glyoxylate and dicarboxylate metabolism
Organism: Defluviimonas indica DSM 24802
3 reactions and 5 genes.
The model file names no subsystems; reactions are grouped by the subsystem or pathway that their identifiers have in BiGG, VMH, KEGG or MetaCyc, so a group may be only a fragment of its pathway.

- Glycolate + O2 => Glyoxylate + Hydrogen peroxide in the cytosol. Glycolate oxidase (EC 1.1.3.15), encoded by WP_035839115.1 and WP_035839118.1 and WP_035839121.1.
- Glyoxylate + H2O + Nicotinamide adenine dinucleotide => 2 H+ + Nicotinamide adenine dinucleotide - reduced + Oxalate in the cytosol. Glyoxylate oxidase, encoded by WP_035842083.1.
- Glycine + H2O + O2 => Glyoxylate + Hydrogen peroxide + Ammonium in the cytosol. Glycine oxidase (EC 1.4.3.19, 1.4.3.3), encoded by WP_035839462.1.

Genes: WP_035842083.1, WP_035839115.1, WP_035839118.1, WP_035839121.1, WP_035839462.1